5-phospho-alpha-D-ribose 1-diphosphate biosynthesis in Tersicoccus phoenicis

Class: Metabolic intermediate biosynthesis. Proteins placed by automatic annotation (unreviewed entries).

Sub-pathway: 5-phospho-alpha-D-ribose 1-diphosphate from D-ribose 5-phosphate (route I)
Step 1 of 1: ribose-phosphate diphosphokinase (EC 2.7.6.1). Genes: prs (BKD30_10765, A0A1R1L8I0)
  D-ribose 5-phosphate + ATP = 5-phospho-alpha-D-ribose 1-diphosphate + AMP + H(+) [RHEA:15609]
